Organism: Spirodela polyrhiza
Source: SpirodelaCyc enzyme list, placed on PMN pathways by enzyme name (computationally predicted pathway/genome database)

Reaction steps:
1. dehydroascorbate + 2 glutathione => L-ascorbate + glutathione disulfide (EC 1.8.5.1)
   enzyme: dehydroascorbate reductase, encoded by SPIPO0G0042500, SPIPO4G0007500, SPIPO23G0026500, SPIPO21G0027000, SPIPO21G0004700
   follows step 4
2. 2 L-ascorbate + hydrogen peroxide + 2 H+ => 2 monodehydroascorbate radical + 2 H2O (EC 1.11.1.11)
   enzyme: L-ascorbate peroxidase, encoded by SPIPO0G0122600, SPIPO23G0031500, SPIPO0G0129600, SPIPO21G0000700, SPIPO9G0044500, SPIPO11G0007500, SPIPO0G0091000
   follows step 3
3. H+ + 2 monodehydroascorbate radical + NADPH => 2 L-ascorbate + NADP+ + 2 H+ (EC 1.6.5)
   no enzyme is linked to this step in the database
4. 2 monodehydroascorbate radical => L-ascorbate + dehydroascorbate + 2 H+ (spontaneous)
   follows step 2

Genes (12): SPIPO0G0042500, SPIPO4G0007500, SPIPO23G0026500, SPIPO21G0027000, SPIPO21G0004700, SPIPO0G0122600, SPIPO23G0031500, SPIPO0G0129600, SPIPO21G0000700, SPIPO9G0044500, SPIPO11G0007500, SPIPO0G0091000

The pathway described above is: ascorbate glutathione cycle

Identifier: PWY-2261
Synonyms: hydrogen peroxide detoxification
Pathway class: Reactive Oxygen Species Degradation
Evidence in the reference record: computational

Summary (from the reference record of this pathway):
Many metabolic processes, including respiration, photosynthetic electron transport and oxidation of glycolate in photorespiration, generate active oxygen species such as singleton oxygen and hydrogen peroxide. The toxic singleton oxygen and hydrogen peroxide can damage membrane lipids and certain enzymes and thus interrupt the cell function. The ascorbate-glutathione cycle scavenges hydrogen peroxide. In this cycle, ascorbate and glutathione are not consumed. They transfer reducing power from NADPH and reduce hydrogen peroxide to H2O. Hydrogen peroxide is reduced to H2O by ascorbate peroxidase using ascorbate, which generates monodehydroascorbate. Monodehydroascorbate is a radical. It can be reduced to ascorbate by monodehydroascorbate reductase. If not reduced rapidly, monodehydroascorbate is disproportionated into ascorbate and dehydroascorbate. Dehydroascorbate is reduced to ascorbate by dehydroascorbate reductase using reduced glutathione as the reducing agent. Oxidized glutathione is in-turn reduced by glutathione reductase using NADPH. The ascorbate-glutathione cycle presents in at least four different subcellular locations including the cytosol, chloroplast, mitochondrion and peroxisome. Studies of the Arabidopsis enzymes of the pathway show that the same set of enzymes, including ascorbate peroxidase, monodehydroascorbate reductase and glutathione reductase, are dual targeted to chloroplast and mitochondrion[PMID 12954611].
